Guanine degradation in Vagococcus fluvialis

Class: Purine metabolism. Proteins placed by automatic annotation (unreviewed entries).

Sub-pathway: xanthine from guanine
Step 1 of 1: guanine deaminase (EC 3.5.4.3). Genes: CBF32_12450 (A0A369AQ36)
  guanine + H2O + H(+) = xanthine + NH4(+) [RHEA:14665]
